AMP biosynthesis via salvage pathway in Notechis scutatus

Class: Purine metabolism. Proteins placed by automatic annotation (unreviewed entries).

Sub-pathway: AMP from adenine
Step 1 of 1: adenine phosphoribosyltransferase (EC 2.4.2.7). Genes: APRT (A0A6J1VY49)
  AMP + diphosphate = 5-phospho-alpha-D-ribose 1-diphosphate + adenine [RHEA:16609]

Sub-pathway: AMP from adenosine
Step 1 of 1: adenosine kinase (EC 2.7.1.20). Genes: ADK (A0A6J1UI30)
  adenosine + ATP = AMP + ADP + H(+) [RHEA:20824]
